One subsystem of AGORA2 Lactobacillus rhamnosus ERR1203919, a genome-scale metabolic model of Lactobacillus rhamnosus ERR1203919, version 2.01: 10 reactions and 8 genes.
Reactions are grouped by the subsystem they have in other AGORA2 strains.

- D-ribulose 5-phosphate(2-) <-> D-Arabinose 5-phosphate in the cytoplasm. arabinose-5-phosphate isomerase (EC 5.3.1.13), encoded by ERR1203919.contigs.RAST.CDS.2801. MetaNetX MNXR300.
- L-arabinitol + NADP+ <-> L-arabinose + H+ + NADPH in the cytoplasm. L-arabinitol:NADP oxidoreductase (EC 1.1.1.21), encoded by ERR1203919.contigs.RAST.CDS.726. MetaNetX MNXR757.
- D-glucuronate <-> D-Fructuronate in the cytoplasm. glucuronate isomerase (D-glucuronate) (EC 5.3.1.12), encoded by ERR1203919.contigs.RAST.CDS.2501. MetaNetX MNXR2849.
- D-Mannonate + NAD+ <-> D-Fructuronate + H+ + NADH in the cytoplasm. Mannonate oxidoreductase (EC 1.1.1.57), encoded by ERR1203919.contigs.RAST.CDS.2499. MetaNetX MNXR3421.
- D-Galacturonate <-> D-Tagaturonate in the cytoplasm. glucuronate isomerase (D-galacturonate) (EC 5.3.1.12), encoded by ERR1203919.contigs.RAST.CDS.2501. MetaNetX MNXR84894.
- D-Mannonate -> 2-Dehydro-3-deoxy-D-gluconate + H2O in the cytoplasm. D-mannonate hydrolyase (EC 4.2.1.8), encoded by ERR1203919.contigs.RAST.CDS.2500. MetaNetX MNXR3617.
- 2-Dehydro-3-deoxy-D-gluconate + ATP -> 2-Dehydro-3-deoxy-D-gluconate 6-phosphate + ADP + H+ in the cytoplasm. 2-dehydro-3-deoxygluconokinase (EC 2.7.1.178, 2.7.1.45), encoded by ERR1203919.contigs.RAST.CDS.2502.
- L-Ribulose 5-phosphate <-> D-xylulose 5-phosphate(2-) in the cytoplasm. L-ribulose-phosphate 4-epimerase (EC 5.1.3.4), encoded by ERR1203919.contigs.RAST.CDS.1204. MetaNetX MNXR4588.
- ATP + L-xylulose <-> ADP + H+ + L-Xylulose 1-phosphate in the cytoplasm. Rhamnulokinase (EC 2.7.1.5), encoded by ERR1203919.contigs.RAST.CDS.233. MetaNetX MNXR73818.
- H2O + 2 NAD+ + UDPglucose <-> 3 H+ + 2 NADH + UDP-D-glucuronate in the cytoplasm. UDPglucoseNAD+ oxidoreductase (EC 1.1.1.22), no gene assigned. MetaNetX MNXR70030.

Subsystem: Pentose and glucuronate interconversions